Organism: Mycolicibacterium psychrotolerans. Proteins placed by automatic annotation (unreviewed entries).

Sub-pathway: pyridoxine 5'-phosphate from D-erythrose 4-phosphate
Step 3 of 5: phosphoserine transaminase (EC 2.6.1.52). Genes: serC (MPSYJ_18330, A0A7I7M998)
  4-(phosphooxy)-L-threonine + 2-oxoglutarate = (R)-3-hydroxy-2-oxo-4-phosphooxybutanoate + L-glutamate [RHEA:16573]
  O-phospho-L-serine + 2-oxoglutarate = 3-phosphooxypyruvate + L-glutamate [RHEA:14329]

Pathway: pyridoxine 5'-phosphate biosynthesis (cofactor biosynthesis) in Mycolicibacterium psychrotolerans.
